One subsystem of AGORA2 Acinetobacter calcoaceticus RUH2202, a genome-scale metabolic model of Acinetobacter calcoaceticus RUH2202, version 2.01: 26 reactions and 42 genes.

1. homoserine O-trans-acetylase, EC 2.3.1.31
   Acetyl-CoA + L-homoserine ⇌ O-Acetyl-L-homoserine + CoA  (cytosol)
   Genes: 575585.3.2749.peg
   MetaNetX MNXR3046

2. O-acetylhomoserine (thiol)-lyase, EC 2.5.1.49
   O-Acetyl-L-homoserine + Hydrogen sulfide → Acetate + H+ + L-homocysteine  (cytosol)
   Genes: 575585.3.2276.peg or 575585.3.717.peg
   MetaNetX MNXR30666

3. O-Acetyl-L-homoserine acetate-lyase, EC 2.5.1.49
   O-Acetyl-L-homoserine + Reduced thioredoxin + thiosulfate(2-) ⇌ Acetate + H+ + L-homocysteine + Sulfite + Oxidized thioredoxin  (cytosol)
   Genes: HMPREF0012_RS04845 or HMPREF0012_RS11775
   MetaNetX MNXR93985

4. cysteine synthase (Thiosulfate), EC 2.5.1.47
   O-Acetyl-L-serine + Reduced thioredoxin + thiosulfate(2-) ⇌ Acetate + L-cysteine + H+ + Sulfite + Oxidized thioredoxin  (cytosol)
   Genes: HMPREF0012_RS13060 or HMPREF0012_RS06860
   MetaNetX MNXR82091

5. Cysteine Desulfhydrase, EC 4.4.1.1
   L-cysteine + H2O → Hydrogen sulfide + Ammonium + Pyruvate  (cytosol)
   Genes: HMPREF0012_RS11050 or WP_003653666.1
   MetaNetX MNXR82085

6. cysteine synthase, EC 2.5.1.47
   O-Acetyl-L-serine + Hydrogen sulfide → Acetate + L-cysteine + H+  (cytosol)
   Genes: 575585.3.1100_5.peg or 575585.3.2476_5.peg or 575585.3.2845_7.peg
   MetaNetX MNXR30965

7. O-succinylhomoserine lyase (H2S), irreversible, EC 4.2.99.9
   Hydrogen sulfide + O-Succinyl-L-homoserine → H+ + L-homocysteine + Succinate  (cytosol)
   Genes: HMPREF0012_RS11775 or WP_035357587.1 or HMPREF0012_RS04845
   MetaNetX MNXR32404

8. Adenosylhomocysteinase, EC 3.3.1.1
   S-Adenosyl-L-homocysteine + H2O ⇌ Adenosine + L-homocysteine  (cytosol)
   Genes: (WP_003650600.1 or HMPREF0012_RS01665) or (WP_003652206.1 or HMPREF0012_RS12295 or WP_003650416.1 or HMPREF0012_RS06735 or WP_003651740.1 or WP_003654046.1)
   MetaNetX MNXR578

9. Cystathionine Beta-Synthase, EC 4.2.1.22
   L-homocysteine + L-serine → L-cystathionine + H2O  (cytosol)
   Genes: 575585.3.1100_5.peg or 575585.3.2476_5.peg or 575585.3.2845_7.peg
   Rhea 10115; KEGG R01290; MetaNetX MNXR97019

10. cystathionine b-lyase, EC 4.4.1.8
   L-cystathionine + H2O → L-homocysteine + Ammonium + Pyruvate  (cytosol)
   Genes: 575585.3.2097_18.peg
   MetaNetX MNXR93712

11. homocysteine S-methyltransferase, EC 2.1.1.10
   S-Adenosyl-L-methionine + L-homocysteine → S-Adenosyl-L-homocysteine + H+ + L-methionine  (cytosol)
   Genes: 575585.3.1682.peg
   MetaNetX MNXR2929

12. Methyltransferase, EC 2.1.1.-
   5 Methyltetrahydropteroyltri L glutamate + S-Adenosyl-L-homocysteine + H+ ⇌ S-Adenosyl-L-methionine + Tetrahydropteroyltri L glutamate  (cytosol)
   Genes: HMPREF0012_RS17560 or WP_003655946.1
   MetaNetX MNXR29256

13. S-adenosyl-L-methionine:S-adenosyl-L-methionine 3-amino-3-carboxypropyltransferase
   3 S-Adenosyl-L-methionine ⇌ 3 5-Methylthioadenosine + 4 H+ + Nicotianamine  (cytosol)
   Genes: HMPREF0012_RS06860 or HMPREF0012_RS13060

14. S-adenosylhomocysteine nucleosidase reversible, EC 3.2.2.9
   S-Adenosyl-L-homocysteine + H2O ⇌ Adenine + S-Ribosyl-L-homocysteine  (cytosol)
   Genes: (HMPREF0012_RS17210 or HMPREF0012_RS10460) and (HMPREF0012_RS17210 or HMPREF0012_RS10460)
   MetaNetX MNXR579

15. Methionine Adenosyltransferase, EC 2.5.1.6
   ATP + H2O + L-methionine → S-Adenosyl-L-methionine + phosphate + Diphosphate  (cytosol)
   Genes: HMPREF0012_RS04210
   Rhea 21083; KEGG R00177; MetaNetX MNXR101407

16. L-methionine-S-oxide reductase, reversible, EC 1.8.4.13, 1.8.4.14
   L-Methionine Sulfoxide + Reduced thioredoxin ⇌ H2O + L-methionine + Oxidized thioredoxin  (cytosol)
   Genes: HMPREF0012_RS14405
   MetaNetX MNXR83306

17. Homocysteine Methyltransferase, EC 2.1.1.10
   L-homocysteine + S-Methyl-L-methionine → H+ + 2 L-methionine  (cytosol)
   Genes: HMPREF0012_RS09750 or WP_003653169.1
   MetaNetX MNXR2930

18. Methionine Synthase, EC 2.1.1.13
   5-Methyltetrahydrofolate + L-homocysteine → H+ + L-methionine + 5,6,7,8-Tetrahydrofolate  (cytosol)
   Genes: 575585.3.1632.peg
   Rhea 11175; KEGG R00946; MetaNetX MNXR101481

19. 5 methyltetrahydropteroyltriglutamate homocysteine S methyltransferase, EC 2.1.1.14
   5 Methyltetrahydropteroyltri L glutamate + L-homocysteine → L-methionine + Tetrahydropteroyltri L glutamate  (cytosol)
   Genes: 575585.3.3344_18.peg
   MetaNetX MNXR7613

20. 3-sulfolactate bisulfite-lyase
   3-Sulfolactate ⇌ H+ + Pyruvate + Sulfite  (cytosol)
   Genes: HMPREF0012_RS01240 or gloA or WP_003653233.1

21. 3-Mercaptopyruvate:Cyanide Sulfurtransferase, EC 2.8.1.2
   3-mercaptopyruvate + Sulfite → Pyruvate + thiosulfate(2-)  (cytosol)
   Genes: HMPREF0012_RS04160
   Rhea 21743; KEGG R03105

22. 3-Mercaptolactate:NAD+ Oxidoreductase, EC 1.1.1.27
   3-Mercaptolactate + NAD+ ⇌ H+ + 3-mercaptopyruvate + NADH  (cytosol)
   Genes: HMPREF0012_RS16985
   MetaNetX MNXR69411

23. 3-Mercaptopyruvate Sulfurtransferase, EC 2.8.1.2
   hydrogen cyanide + 3-mercaptopyruvate → H+ + Pyruvate + thiocyanate  (cytosol)
   Genes: HMPREF0012_RS04160
   KEGG R03106; MetaNetX MNXR101422

24. RE3009C
   Phosphoadenosine phosphosulfate + Reduced thioredoxin → 2 H+ + adenosine 3,5-bismonophosphate(4-) + Sulfite + Oxidized thioredoxin  (cytosol)
   Genes: HMPREF0012_RS16040 and HMPREF0012_RS16040
   MetaNetX MNXR83571

25. Serine acetyltransferase (EC 2.3.1.30)
   Acetyl-CoA + L-serine → O-Acetyl-L-serine + CoA  (cytosol)
   Genes: 575585.3.473_1.peg or 575585.3.530_1.peg
   MetaNetX MNXR4808

26. L-Serine Ammonia-Lyase Ec:4.3.1.17
   L-serine → Ammonium + Pyruvate  (cytosol)
   Genes: HMPREF0012_RS03235 and HMPREF0012_RS03235
   MetaNetX MNXR84190

Genes: HMPREF0012_RS17560, WP_003655946.1, WP_003650600.1, HMPREF0012_RS01665, WP_003652206.1, HMPREF0012_RS12295, WP_003650416.1, HMPREF0012_RS06735, WP_003651740.1, WP_003654046.1, HMPREF0012_RS17210, HMPREF0012_RS10460, 575585.3.2276.peg, 575585.3.717.peg, HMPREF0012_RS04845, HMPREF0012_RS11775, HMPREF0012_RS06860, HMPREF0012_RS13060, HMPREF0012_RS11050, WP_003653666.1, 575585.3.1100_5.peg, 575585.3.2476_5.peg, 575585.3.2845_7.peg, 575585.3.2097_18.peg, 575585.3.1682.peg, HMPREF0012_RS09750, WP_003653169.1, HMPREF0012_RS04160, 575585.3.2749.peg, HMPREF0012_RS16985, HMPREF0012_RS04210, 575585.3.1632.peg, HMPREF0012_RS14405, 575585.3.3344_18.peg, HMPREF0012_RS16040, 575585.3.473_1.peg, 575585.3.530_1.peg, WP_035357587.1, HMPREF0012_RS01240, gloA, WP_003653233.1, HMPREF0012_RS03235

Subsystem: Methionine and cysteine metabolism